Alanine, aspartate and glutamate metabolism - Pleurodeles waltl (Iberian ribbed newt)
KEGG pathway pwl00250
Organism: Pleurodeles waltl (Iberian ribbed newt) (Eukaryotes > Animals > Amphibians > Caudata)
Genes are placed on KEGG's reference pathway by orthology. The organism may not use every step.
Class: Metabolism > Amino acid metabolism

GABA (gamma-Aminobutyrate) shunt (module M00027, complete in this genome)
Step 1: L-Glutamate => 4-Aminobutanoate. L-Glutamate <=> 4-Aminobutanoate + CO2 (R00261, EC 4.1.1.15). Catalysed by glutamate decarboxylase: GAD2 (138261849), 138268696, GAD1 (138285418).
Step 2: 4-Aminobutanoate <=> Succinate semialdehyde. 4-Aminobutanoate + 2-Oxoglutarate <=> Succinate semialdehyde + L-Glutamate (R01648, EC 2.6.1.19). Catalysed by 4-aminobutyrate aminotransferase / (S)-3-amino-2-methylpropionate transaminase: ABAT (138261524).
Step 3: Succinate semialdehyde => Succinate. Succinate semialdehyde + NAD+ + H2O <=> Succinate + NADH + H+ (R00713, EC 1.2.1.24). Catalysed by succinate-semialdehyde dehydrogenase: ALDH5A1 (138268776).

Further reactions
- L-Glutamate <=> Ammonia + 2-Oxoglutarate. L-Glutamate + NAD+ + H2O <=> 2-Oxoglutarate + Ammonia + NADH + H+ (R00243, EC 1.4.1.3). Catalysed by glutamate dehydrogenase (NAD(P)+): GLUD1 (138300823).
- L-Glutamate <=> Ammonia + 2-Oxoglutarate. L-Glutamate + NADP+ + H2O <=> 2-Oxoglutarate + Ammonia + NADPH + H+ (R00248, EC 1.4.1.3). Catalysed by glutamate dehydrogenase (NAD(P)+): GLUD1.
- L-Glutamate => L-Glutamine. ATP + L-Glutamate + Ammonia <=> ADP + Orthophosphate + L-Glutamine (R00253, EC 6.3.1.2). Catalysed by glutamine synthetase: GLUL (138293071), 138301229.
- L-Glutamine => Ammonia + L-Glutamate. L-Glutamine + H2O <=> L-Glutamate + Ammonia (R00256, EC 3.5.1.2, 6.3.5.5). Catalysed by glutaminase: GLS (138285650), GLS2 (138292239); carbamoyl-phosphate synthase / aspartate carbamoyltransferase / dihydroorotase: CAD (138295357).
- Ammonia => Carbamoyl phosphate. 2 ATP + Ammonia + CO2 + H2O <=> 2 ADP + Orthophosphate + Carbamoyl phosphate (R00149, EC 6.3.4.16). Catalysed by carbamoyl-phosphate synthase (ammonia): CPS1 (138285561).
- L-Glutamine => Carbamoyl phosphate. 2 ATP + L-Glutamine + HCO3- + H2O <=> 2 ADP + Orthophosphate + L-Glutamate + Carbamoyl phosphate (R00575, EC 6.3.5.5). Catalysed by carbamoyl-phosphate synthase / aspartate carbamoyltransferase / dihydroorotase: CAD.
- 2-Oxoglutaramate => 2-Oxoglutarate. 2-Oxoglutaramate + H2O <=> 2-Oxoglutarate + Ammonia (R00269, EC 3.5.1.3). Catalysed by omega-amidase: NIT2 (138250197).
- L-Glutamine => D-Glucosamine 6-phosphate. L-Glutamine + D-Fructose 6-phosphate <=> L-Glutamate + D-Glucosamine 6-phosphate (R00768, EC 2.6.1.16). Catalysed by glutamine---fructose-6-phosphate transaminase (isomerizing): GFPT2 (138245573), 138265964.
- L-Glutamine => 5-Phosphoribosylamine. 5-Phosphoribosylamine + Diphosphate + L-Glutamate <=> L-Glutamine + 5-Phospho-alpha-D-ribose 1-diphosphate + H2O (R01072, EC 2.4.2.14). Catalysed by amidophosphoribosyltransferase: PPAT (138246317).
- (S)-1-Pyrroline-5-carboxylate <=> L-Glutamate. (S)-1-Pyrroline-5-carboxylate + NAD+ + 2 H2O <=> L-Glutamate + NADH + H+ (R00707, EC 1.2.1.88). Catalysed by 1-pyrroline-5-carboxylate dehydrogenase: ALDH4A1 (138300570).
- (S)-1-Pyrroline-5-carboxylate <=> L-Glutamate. (S)-1-Pyrroline-5-carboxylate + NADP+ + 2 H2O <=> L-Glutamate + NADPH + H+ (R00708, EC 1.2.1.88). Catalysed by 1-pyrroline-5-carboxylate dehydrogenase: ALDH4A1.
- Citrate => beta-Citryl-L-glutamate. ATP + Citrate + L-Glutamate <=> ADP + Orthophosphate + beta-Citryl-L-glutamate (R10677, EC 6.3.1.17). Catalysed by beta-citrylglutamate/N-acetylaspartylglutamate synthase: RIMKLB (138303676).
- L-Alanine <=> Pyruvate. L-Alanine + 2-Oxoglutarate <=> Pyruvate + L-Glutamate (R00258, EC 2.6.1.2). Catalysed by alanine transaminase: 138282929.
- L-Alanine => Pyruvate. L-Alanine + Glyoxylate <=> Pyruvate + Glycine (R00369, EC 2.6.1.44). Catalysed by alanine-glyoxylate transaminase / (R)-3-amino-2-methylpropionate-pyruvate transaminase: AGXT2 (138282830); alanine-glyoxylate transaminase / serine-glyoxylate transaminase / serine-pyruvate transaminase: AGXT (138265712).
- 2-Oxosuccinamate => Oxaloacetate. 2-Oxosuccinamate + H2O <=> Oxaloacetate + Ammonia (R00348, EC 3.5.1.3). Catalysed by omega-amidase: NIT2.
- L-Aspartate <=> Oxaloacetate. L-Aspartate + 2-Oxoglutarate <=> Oxaloacetate + L-Glutamate (R00355, EC 2.6.1.1). Catalysed by aspartate aminotransferase, cytoplasmic: GOT1L1 (138265593), GOT1 (138300371); aspartate aminotransferase, mitochondrial: GOT2 (138268091).
- D-Aspartate => Oxaloacetate. D-Aspartate + H2O + Oxygen <=> Oxaloacetate + Ammonia + Hydrogen peroxide (R00359, EC 1.4.3.1). Catalysed by D-aspartate oxidase: DDO (138295957).
- L-Asparagine => L-Aspartate. L-Asparagine + H2O <=> L-Aspartate + Ammonia (R00485, EC 3.5.1.1). Catalysed by L-asparaginase / beta-aspartyl-peptidase: ASRGL1 (138296515), 138296535.
- L-Aspartate => N-Acetyl-L-aspartate. Acetyl-CoA + L-Aspartate <=> CoA + N-Acetyl-L-aspartate (R00487, EC 2.3.1.17). Catalysed by aspartate N-acetyltransferase: ASPNAT (138249733).
- N-Acetyl-L-aspartate => L-Aspartate. N-Acetyl-L-aspartate + H2O <=> Acetate + L-Aspartate (R00488, EC 3.5.1.15). Catalysed by aspartoacylase: ASPA (138285868).
- L-Aspartate <=> L-Asparagine. ATP + L-Aspartate + L-Glutamine + H2O <=> AMP + Diphosphate + L-Asparagine + L-Glutamate (R00578, EC 6.3.5.4). Catalysed by asparagine synthase (glutamine-hydrolysing): ASNS (138262046).
- L-Aspartate => N6-(1,2-Dicarboxyethyl)-AMP. GTP + IMP + L-Aspartate <=> GDP + Orthophosphate + N6-(1,2-Dicarboxyethyl)-AMP (R01135, EC 6.3.4.4). Catalysed by adenylosuccinate synthase: 138259435, ADSS1 (138259519), ADSS2 (138295867).
- N6-(1,2-Dicarboxyethyl)-AMP => Fumarate. N6-(1,2-Dicarboxyethyl)-AMP <=> Fumarate + AMP (R01083, EC 4.3.2.2). Catalysed by adenylosuccinate lyase: ADSL (138292582).
- L-Aspartate => N-Carbamoyl-L-aspartate. Carbamoyl phosphate + L-Aspartate <=> Orthophosphate + N-Carbamoyl-L-aspartate (R01397, EC 2.1.3.2). Catalysed by carbamoyl-phosphate synthase / aspartate carbamoyltransferase / dihydroorotase: CAD.
- L-Aspartate => N-(L-Arginino)succinate. ATP + L-Citrulline + L-Aspartate <=> AMP + Diphosphate + N-(L-Arginino)succinate (R01954, EC 6.3.4.5). Catalysed by argininosuccinate synthase: ASS1 (138299077).
- N-(L-Arginino)succinate => Fumarate. N-(L-Arginino)succinate <=> Fumarate + L-Arginine (R01086, EC 4.3.2.1). Catalysed by argininosuccinate lyase: ASL (138286520).
- N-Acetyl-L-aspartate => N-Acetylaspartylglutamate. ATP + N-Acetyl-L-aspartate + L-Glutamate <=> ADP + Orthophosphate + N-Acetylaspartylglutamate (R10678, EC 6.3.2.41). Catalysed by beta-citrylglutamate/N-acetylaspartylglutamate synthase: RIMKLB.
- N-Acetylaspartylglutamate => N-Acetyl-L-aspartate. N-Acetylaspartylglutamate + H2O <=> N-Acetyl-L-aspartate + L-Glutamate (R10687, EC 3.4.17.21). Catalysed by glutamate carboxypeptidase II (folate hydrolase 1): 138249850, 138260535.
- N-Acetylaspartylglutamylglutamate => N-Acetylaspartylglutamate. N-Acetylaspartylglutamylglutamate + H2O <=> N-Acetylaspartylglutamate + L-Glutamate (R10688, EC 3.4.17.21). Catalysed by glutamate carboxypeptidase II (folate hydrolase 1): 138249850, 138260535.

Modules complete in this genome
- GABA (gamma-Aminobutyrate) shunt (M00027)
